One subsystem of AGORA2 Bacteroides nordii ERR2221135, a genome-scale metabolic model of Bacteroides nordii ERR2221135, version 2.01: 12 reactions and 11 genes.

1. 3,4-Dihydroxy-2-butanone-4-phosphate synthase, EC 4.1.99.12
   D-ribulose 5-phosphate(2-) => 3,4-dihydroxy-2-butanone 4-phosphate + Formate + proton  (cytosol)
   Genes: ERR2221135.contigs.RAST.CDS.2782 and ERR2221135.contigs.RAST.CDS.2782

2. riboflavin synthase, EC 2.5.1.9
   4-(1-D-Ribitylamino)-5-aminouracil + 3,4-dihydroxy-2-butanone 4-phosphate => 6,7-Dimethyl-8-(1-D-ribityl)lumazine + 2 Water + hydrogenphosphate  (cytosol)
   Genes: ERR2221135.contigs.RAST.CDS.1943

3. riboflavin synthase, EC 2.5.1.9
   2 6,7-Dimethyl-8-(1-D-ribityl)lumazine => 4-(1-D-Ribitylamino)-5-aminouracil + Riboflavin  (cytosol)
   Genes: ERR2221135.contigs.RAST.CDS.646

4. Riboflavin Kinase, EC 2.7.1.26
   ATP + Riboflavin => ADP + FMN + proton  (cytosol)
   Genes: ERR2221135.contigs.RAST.CDS.2924 and ERR2221135.contigs.RAST.CDS.2924

5. FMN Adenylyltransferase, EC 2.7.7.2
   ATP + FMN + proton => Flavin adenine dinucleotide oxidized + Diphosphate  (cytosol)
   Genes: ERR2221135.contigs.RAST.CDS.2924 and ERR2221135.contigs.RAST.CDS.2924

6. Ferroxidase, EC 1.16.3.1
   4 Fe2+ + 4 proton + O2 => 4 Fe3+ + 2 Water  (cytosol)
   Genes: ERR2221135.contigs.RAST.CDS.1974

7. GTP cyclohydrolase II, EC 3.5.4.25
   GTP + 3 Water => 2,5-Diamino-6-hydroxy-4-(5-phosphoribosylamino)-pyrimidine + Formate + 2 proton + Diphosphate  (cytosol)
   Genes: ERR2221135.contigs.RAST.CDS.2782

8. diaminohydroxyphosphoribosylaminopyrimidine deaminase, EC 3.5.4.26
   2,5-Diamino-6-hydroxy-4-(5-phosphoribosylamino)-pyrimidine + Water + proton => 5-Amino-6-(5-phosphoribosylamino)uracil + Ammonium  (cytosol)
   Genes: ERR2221135.contigs.RAST.CDS.3378 and ERR2221135.contigs.RAST.CDS.3378

9. 5-amino-6-(5-phosphoribosylamino)uracil reductase, EC 1.1.1.193
   5-Amino-6-(5-phosphoribosylamino)uracil + proton + Nicotinamide adenine dinucleotide phosphate - reduced => 5-Amino-6-(5-phosphoribitylamino)uracil + Nicotinamide adenine dinucleotide phosphate  (cytosol)
   Genes: ERR2221135.contigs.RAST.CDS.3378

10. pyrimidine phosphatase, EC 3.1.3.-
   5-Amino-6-(5-phosphoribitylamino)uracil + Water => 4-(1-D-Ribitylamino)-5-aminouracil + hydrogenphosphate  (cytosol)

11. GTP diphosphokinase, EC 2.7.6.5
   ATP + GTP => AMP + Guanosine 3-diphosphate 5-triphosphate + proton  (cytosol)
   Genes: ERR2221135.contigs.RAST.CDS.4537 or ERR2221135.contigs.RAST.CDS.2549

12. 5-Nucleotidase (dTMP), EC 3.1.3.35, 3.1.3.5, 3.1.3.89
   Water + NMN => hydrogenphosphate + N-Ribosylnicotinamide  (cytosol)
   Genes: ERR2221135.contigs.RAST.CDS.4588 or ERR2221135.contigs.RAST.CDS.3495 or ERR2221135.contigs.RAST.CDS.3494

Subsystem: Vitamin B2 metabolism